A KEGG organism pathway
Organism: Coccinella septempunctata (seven-spotted ladybird) (Eukaryotes > Animals > Insects > Coleoptera)
Projected from a reference pathway through KEGG orthologs, so not all of it need apply to this organism.

## Reaction sequence 1
Step 1: (6Z,9Z,12Z,15Z,18Z,21Z)-Tetracosahexaenoyl-CoA => (2E,6Z,9Z,12Z,15Z,18Z,21Z)-Tetracosaheptaenoyl-CoA. (6Z,9Z,12Z,15Z,18Z,21Z)-Tetracosahexaenoyl-CoA + Oxygen <=> (2E,6Z,9Z,12Z,15Z,18Z,21Z)-Tetracosaheptaenoyl-CoA + Hydrogen peroxide (R07934, EC 1.3.3.6). Catalysed by acyl-CoA oxidase: 123312731, 123313787, 123322123.
Step 2: (2E,6Z,9Z,12Z,15Z,18Z,21Z)-Tetracosaheptaenoyl-CoA => (3R,6Z,9Z,12Z,15Z,18Z,21Z)-3-Hydroxytetracosahexaenoyl-CoA. (3R,6Z,9Z,12Z,15Z,18Z,21Z)-3-Hydroxytetracosahexaenoyl-CoA <=> (2E,6Z,9Z,12Z,15Z,18Z,21Z)-Tetracosaheptaenoyl-CoA + H2O (R07935, EC 4.2.1.119). Catalysed by (3R)-3-hydroxyacyl-CoA dehydrogenase / 3a,7a,12a-trihydroxy-5b-cholest-24-enoyl-CoA hydratase / enoyl-CoA hydratase 2: 123306476.
Step 3: (3R,6Z,9Z,12Z,15Z,18Z,21Z)-3-Hydroxytetracosahexaenoyl-CoA => (6Z,9Z,12Z,15Z,18Z,21Z)-3-Oxotetracosahexaenoyl-CoA. (3R,6Z,9Z,12Z,15Z,18Z,21Z)-3-Hydroxytetracosahexaenoyl-CoA + NAD+ <=> (6Z,9Z,12Z,15Z,18Z,21Z)-3-Oxotetracosahexaenoyl-CoA + NADH + H+ (R07936, EC 1.1.1.-). Catalysed by (3R)-3-hydroxyacyl-CoA dehydrogenase / 3a,7a,12a-trihydroxy-5b-cholest-24-enoyl-CoA hydratase / enoyl-CoA hydratase 2: 123306476.
Step 4: (6Z,9Z,12Z,15Z,18Z,21Z)-3-Oxotetracosahexaenoyl-CoA => (4Z,7Z,10Z,13Z,16Z,19Z)-Docosahexaenoyl-CoA. (4Z,7Z,10Z,13Z,16Z,19Z)-Docosahexaenoyl-CoA + Acetyl-CoA <=> CoA + (6Z,9Z,12Z,15Z,18Z,21Z)-3-Oxotetracosahexaenoyl-CoA (R07937, EC 2.3.1.176). Catalysed by sterol carrier protein 2: ScpX (123321891).
Step 5: New starting compound: (6Z,9Z,12Z,15Z,18Z)-Tetracosapentaenoyl-CoA => (2E,6Z,9Z,12Z,15Z,18Z)-Tetracosahexaenoyl-CoA. (6Z,9Z,12Z,15Z,18Z)-Tetracosapentaenoyl-CoA + Oxygen <=> (2E,6Z,9Z,12Z,15Z,18Z)-Tetracosahexaenoyl-CoA + Hydrogen peroxide (R07950, EC 1.3.3.6). Catalysed by acyl-CoA oxidase: 123312731, 123313787, 123322123.
Step 6: (2E,6Z,9Z,12Z,15Z,18Z)-Tetracosahexaenoyl-CoA => (3R,6Z,9Z,12Z,15Z,18Z)-3-Hydroxytetracosapentaenoyl-CoA. (3R,6Z,9Z,12Z,15Z,18Z)-3-Hydroxytetracosapentaenoyl-CoA <=> (2E,6Z,9Z,12Z,15Z,18Z)-Tetracosahexaenoyl-CoA + H2O (R07951, EC 4.2.1.119). Catalysed by (3R)-3-hydroxyacyl-CoA dehydrogenase / 3a,7a,12a-trihydroxy-5b-cholest-24-enoyl-CoA hydratase / enoyl-CoA hydratase 2: 123306476.
Step 7: (3R,6Z,9Z,12Z,15Z,18Z)-3-Hydroxytetracosapentaenoyl-CoA => (6Z,9Z,12Z,15Z,18Z)-3-Oxotetracosapentaenoyl-CoA. (3R,6Z,9Z,12Z,15Z,18Z)-3-Hydroxytetracosapentaenoyl-CoA + NAD+ <=> (6Z,9Z,12Z,15Z,18Z)-3-Oxotetracosapentaenoyl-CoA + NADH + H+ (R07952, EC 1.1.1.-). Catalysed by (3R)-3-hydroxyacyl-CoA dehydrogenase / 3a,7a,12a-trihydroxy-5b-cholest-24-enoyl-CoA hydratase / enoyl-CoA hydratase 2: 123306476.
Step 8: (6Z,9Z,12Z,15Z,18Z)-3-Oxotetracosapentaenoyl-CoA => (4Z,7Z,10Z,13Z,16Z)-Docosapentaenoyl-CoA. (4Z,7Z,10Z,13Z,16Z)-Docosapentaenoyl-CoA + Acetyl-CoA <=> CoA + (6Z,9Z,12Z,15Z,18Z)-3-Oxotetracosapentaenoyl-CoA (R07953, EC 2.3.1.176). Catalysed by sterol carrier protein 2: ScpX.

## Further reactions
- Palmitoyl-CoA => 3-Oxostearoyl-CoA + CO2 + CoA. Malonyl-CoA + Palmitoyl-CoA <=> 3-Oxostearoyl-CoA + CoA + CO2 (R07758, EC 2.3.1.199). Catalysed by elongation of very long chain fatty acids protein 6: 123311755, 123312037, 123312447, 123312448, 123311388.
- 3-Oxostearoyl-CoA + NADPH + H+ => NADP+ + 3-Hydroxyoctadecanoyl-CoA. 3-Oxostearoyl-CoA + NADPH + H+ <=> 3-Hydroxyoctadecanoyl-CoA + NADP+ (R07759, EC 1.1.1.330). Catalysed by 17beta-estradiol 17-dehydrogenase / very-long-chain 3-oxoacyl-CoA reductase: 123321627, 123318966.
- 3-Hydroxyoctadecanoyl-CoA => (2E)-Octadecenoyl-CoA. 3-Hydroxyoctadecanoyl-CoA <=> (2E)-Octadecenoyl-CoA + H2O (R07760, EC 4.2.1.134). Catalysed by very-long-chain (3R)-3-hydroxyacyl-CoA dehydratase: Hacd2 (123316105), Hacd1 (123310827).
- NADPH + H+ + (2E)-Octadecenoyl-CoA => Stearoyl-CoA. (2E)-Octadecenoyl-CoA + NADPH + H+ <=> Stearoyl-CoA + NADP+ (R07761, EC 1.3.1.93). Catalysed by very-long-chain enoyl-CoA reductase: Sc2 (123321790).
- Stearoyl-CoA => Oleoyl-CoA. Stearoyl-CoA + 2 Ferrocytochrome b5 + Oxygen + 2 H+ <=> Oleoyl-CoA + 2 Ferricytochrome b5 + 2 H2O (R02222, EC 1.14.19.1). Catalysed by stearoyl-CoA desaturase (Delta-9 desaturase): 123315010, Z9desB (123318445), 123318446, 123318697, 123318902.
- Palmitoyl-CoA => Palmitoleoyl-CoA. Palmitoyl-CoA + 2 Ferrocytochrome b5 + Oxygen + 2 H+ <=> Palmitoleoyl-CoA + 2 Ferricytochrome b5 + 2 H2O (R12173, EC 1.14.19.1). Catalysed by stearoyl-CoA desaturase (Delta-9 desaturase): 123315010, Z9desB, 123318446, 123318697, 123318902.

## Other genes on the map
- 123320281: elongation of very long chain fatty acids protein AAEL008004-like [K10249; EC 2.3.1.199]
- 123316144: elongation of very long chain fatty acids protein AAEL008004-like [K10249; EC 2.3.1.199]
- 123318729: elongation of very long chain fatty acids protein 4-like isoform X1 [K10249; EC 2.3.1.199]

The pathway described above: Biosynthesis of unsaturated fatty acids - Coccinella septempunctata (seven-spotted ladybird)
KEGG pathway cset01040
Class: Metabolism > Lipid metabolism

## Modules complete in this genome
- Fatty acid elongation in endoplasmic reticulum (M00415)
- beta-Oxidation, peroxisome, VLCFA (M00861)
